Carotenoid biosynthesis

Organism: Eucalyptus grandis
Source: Plant Reactome R-EGR-1119449; GO: carotenoid biosynthetic process (GO:0016117)

Inferred computationally, by protein orthology, from the curated rice pathway; names of forms and residue numbers follow that pathway's proteins.

Part of: Secondary metabolism

Steps, following the curated links (steps without a link are placed after those that make their inputs):

Step 1. Carotene 7,8-desaturase
Reaction: O2 + hydrogen donor + neurosporene -> hydrogen acceptor + trans-lycopene + H2O
Takes place in: plastid stroma
Catalyst: Homologues of zeta-carotene desaturase (LOC_OS07G10490.1), 9,9'-di-cis-zeta-carotene desaturase activity (EC 1.3.5.6)
Where:
  trans-lycopene = lycopene
  Homologues of zeta-carotene desaturase (LOC_OS07G10490.1) = any of LOC104430315, EUGRSUZ_L02103
Followed by: step 2

Step 2. trans-lycopene->gamma-carotene
Reaction: trans-lycopene -> gamma-carotene
Takes place in: plastid stroma
Catalyst: LOC104444307
Followed by: step 3

Step 3. gamma-carotene->beta-carotene
Reaction: gamma-carotene -> beta-carotene
Takes place in: plastid stroma
Catalyst: LOC104444307

Step 4. zeaxanthin+NAD(P)H+H++O2->antheraxanthin+NAD(P)++H2O
Reaction: zeaxanthin + NAD(P)H + O2 + H+ -> antheraxanthin + NAD(P)+ + H2O
Takes place in: plastid stroma
Where:
  NAD(P)H = any of NADH, NADPH
  NAD(P)+ = any of NAD+, NADP+
Followed by: step 5

Step 5. antheraxanthin+NAD(P)H+H++O2->violaxanthin+NAD(P)++H2O
Reaction: antheraxanthin + NAD(P)H + O2 + H+ -> violaxanthin + NAD(P)+ + H2O
Takes place in: plastid stroma
Catalyst: Homologues of zeaxanthin epoxidase (LOC_OS04G37619.1), zeaxanthin epoxidase activity (EC 1.14.15.21)
Where:
  violaxanthin = all-trans-violaxanthin
  Homologues of zeaxanthin epoxidase (LOC_OS04G37619.1) = any of LOC104418569, LOC104418568
Followed by: step 6

Step 6. violaxanthin+L-ascorbate->antheraxanthin+L-dehydro-ascorbate+H2O
Reaction: violaxanthin + L-ascorbate -> antheraxanthin + L-dehydro-ascorbate + H2O
Takes place in: plastid stroma
Catalyst: LOC104418190 [cytosol], violaxanthin de-epoxidase activity (EC 1.23.5.1)
Followed by: step 5

Step 7. Geranylgeranyl-diphosphate geranylgeranyltransferase
Reaction: 2 geranylgeranyl diphosphate -> prephytoene diphosphate + PPi
Takes place in: plastid stroma
Catalyst: Homologues of phytoene synthase (LOC_OS06G51290.1), 15-cis-phytoene synthase activity
Where:
  geranylgeranyl diphosphate = 2-trans,6-trans,10-trans-geranylgeranyl diphosphate
  prephytoene diphosphate = (1R,2R,3R)-prephytoene diphosphate
  Homologues of phytoene synthase (LOC_OS06G51290.1) = any of LOC104449768, LOC104449767
Followed by: step 8

Step 8. prephytoene diphosphate->phytoene+diphosphate
Reaction: prephytoene diphosphate -> phytoene + PPi
Takes place in: plastid stroma
Catalyst: Homologues of phytoene synthase (LOC_OS06G51290.1), 15-cis-phytoene synthase activity
Where:
  phytoene = all-trans-phytoene

Step 9. delta-carotene->alpha-carotene
Reaction: delta-carotene -> alpha-carotene
Takes place in: plastid stroma
Catalyst: LOC104444307

Step 10. zeinoxanthin+NADPH+O2->lutein+NADP++H2O
Reaction: zeinoxanthin + O2 + NADPH -> lutein + H2O + NADP+
Takes place in: plastid stroma
Catalyst: LOC104438867

Participating genes (9): EUGRSUZ_L02103, LOC104418190, LOC104418568, LOC104418569, LOC104430315, LOC104438867, LOC104444307, LOC104449767, LOC104449768